Coenzyme metabolism > thiamine pyrophosphate synthesis
Arabidopsis thaliana, MapMan bin assignment (Mercator4 X4, Ensembl Plants 39)

Identifier: 7.2
Parent bin: Coenzyme metabolism
Child terms with annotated genes: Coenzyme metabolism > thiamine pyrophosphate synthesis > hydroxymethylpyrimidine diphosphate synthesis (2); Coenzyme metabolism > thiamine pyrophosphate synthesis > thiazole synthesis (1); Coenzyme metabolism > thiamine pyrophosphate synthesis > thiamine diphosphokinase (2)

Coenzyme metabolism > thiamine pyrophosphate synthesis > hydroxymethylpyrimidine diphosphate synthesis (2):
AT5G32470, THIC

Coenzyme metabolism > thiamine pyrophosphate synthesis > thiazole synthesis (1):
- AT3G24030 (hydroxyethylthiazole kinase family protein)

Coenzyme metabolism > thiamine pyrophosphate synthesis > thiamine diphosphokinase (2):
TPK2, TPK1
